Organism: Salix purpurea
Source: PlantRegMap
Method: promoter scan with the factor's binding motif, no further support

Genes with the motif in their promoter (1235):
SapurV1A.0180s0460, SapurV1A.4114s0010, SapurV1A.0064s0070, SapurV1A.1304s0020, SapurV1A.0631s0090, SapurV1A.0106s0160, SapurV1A.0187s0230, SapurV1A.0348s0120, SapurV1A.0072s0560, SapurV1A.0287s0260, SapurV1A.0369s0400, SapurV1A.0655s0100, SapurV1A.0354s0100, SapurV1A.0035s0730, SapurV1A.0163s0190, SapurV1A.0188s0350, SapurV1A.2412s0030, SapurV1A.0362s0040, SapurV1A.2163s0040, SapurV1A.3067s0010, SapurV1A.0395s0080, SapurV1A.0515s0030, SapurV1A.0464s0190, SapurV1A.0807s0090, SapurV1A.0004s0830,
SapurV1A.0249s0230, SapurV1A.0918s0050, SapurV1A.0592s0090, SapurV1A.0124s0370, SapurV1A.0233s0180, SapurV1A.0495s0050, SapurV1A.0007s1080, SapurV1A.0025s0490, SapurV1A.2495s0020, SapurV1A.0632s0210, SapurV1A.2880s0010, SapurV1A.1939s0020, SapurV1A.0194s0240, SapurV1A.0225s0290, SapurV1A.0042s0530, SapurV1A.0559s0060, SapurV1A.0047s0030, SapurV1A.2866s0010, SapurV1A.1723s0040, SapurV1A.0469s0060, SapurV1A.0014s0210, SapurV1A.0135s0380, SapurV1A.0216s0280, SapurV1A.0298s0040, SapurV1A.0076s0310,
SapurV1A.0052s0760, SapurV1A.0177s0080, SapurV1A.1123s0040, SapurV1A.3036s0020, SapurV1A.0371s0290, SapurV1A.0900s0040, SapurV1A.1253s0110, SapurV1A.0314s0180, SapurV1A.0954s0070, SapurV1A.1917s0020, SapurV1A.0432s0230, SapurV1A.0669s0040, SapurV1A.0036s0070, SapurV1A.3223s0010, SapurV1A.1603s0030, SapurV1A.0779s0190, SapurV1A.4968s0020, SapurV1A.0577s0260, SapurV1A.0248s0400, SapurV1A.0048s0120, SapurV1A.0043s0410, SapurV1A.3693s0010, SapurV1A.0392s0240, SapurV1A.0400s0120, SapurV1A.1365s0120,
SapurV1A.1370s0020, SapurV1A.0196s0180, SapurV1A.1076s0050, SapurV1A.0243s0470, SapurV1A.0615s0090, SapurV1A.1197s0140, SapurV1A.0588s0090, SapurV1A.0065s0680, SapurV1A.0824s0100, SapurV1A.0001s1110, SapurV1A.3945s0020, SapurV1A.0071s0590, SapurV1A.0054s0630, SapurV1A.0681s0130, SapurV1A.2981s0010, SapurV1A.3345s0010, SapurV1A.0082s0070, SapurV1A.0179s0190, SapurV1A.0669s0070, SapurV1A.0673s0030, SapurV1A.1334s0040, SapurV1A.0165s0060, SapurV1A.0406s0130, SapurV1A.0476s0220, SapurV1A.0115s0210,
SapurV1A.0048s0200, SapurV1A.0984s0120, SapurV1A.3270s0020, SapurV1A.0871s0110, SapurV1A.0050s0590, SapurV1A.2908s0010, SapurV1A.1683s0020, SapurV1A.1734s0030, SapurV1A.2543s0010, SapurV1A.1198s0010, SapurV1A.0393s0250, SapurV1A.0294s0170, SapurV1A.0323s0010, SapurV1A.0015s0380, SapurV1A.0315s0080, SapurV1A.0235s0190, SapurV1A.0084s0110, SapurV1A.0930s0070, SapurV1A.0019s0480, SapurV1A.1231s0010, SapurV1A.0249s0050, SapurV1A.1040s0020, SapurV1A.7155s0010, SapurV1A.0130s0100, SapurV1A.5869s0010,
SapurV1A.1089s0020, SapurV1A.0163s0260, SapurV1A.1545s0050, SapurV1A.1412s0110, SapurV1A.0453s0190, SapurV1A.0020s0700, SapurV1A.0554s0090, SapurV1A.0266s0240, SapurV1A.0643s0220, SapurV1A.0054s0480, SapurV1A.0117s0210, SapurV1A.0348s0170, SapurV1A.0716s0040, SapurV1A.0196s0140, SapurV1A.0452s0060, SapurV1A.2268s0010, SapurV1A.0084s0550, SapurV1A.0303s0010, SapurV1A.0073s0050, SapurV1A.0138s0100, SapurV1A.0480s0060, SapurV1A.0076s0230, SapurV1A.2762s0030, SapurV1A.0841s0010, SapurV1A.0296s0230,
SapurV1A.0334s0050, SapurV1A.0977s0050, SapurV1A.0013s0740, SapurV1A.0915s0070, SapurV1A.0076s0260, SapurV1A.0038s0870, SapurV1A.1242s0060, SapurV1A.0006s0810, SapurV1A.0768s0040, SapurV1A.3072s0020, SapurV1A.0250s0080, SapurV1A.0125s0450, SapurV1A.0018s0600, SapurV1A.0951s0040, SapurV1A.1245s0050, SapurV1A.0009s1280, SapurV1A.0105s0140, SapurV1A.0510s0020, SapurV1A.0086s0100, SapurV1A.0010s0510, SapurV1A.4713s0010, SapurV1A.1436s0080, SapurV1A.0037s0080, SapurV1A.0050s0370, SapurV1A.0286s0090,
SapurV1A.0441s0170, SapurV1A.0256s0150, SapurV1A.0170s0010, SapurV1A.0348s0210, SapurV1A.0708s0020, SapurV1A.0725s0020, SapurV1A.0114s0020, SapurV1A.1420s0050, SapurV1A.0086s0170, SapurV1A.0608s0080, SapurV1A.1972s0020, SapurV1A.3397s0020, SapurV1A.0815s0020, SapurV1A.0045s0150, SapurV1A.0045s0580, SapurV1A.0255s0150, SapurV1A.3015s0030, SapurV1A.0145s0110, SapurV1A.0145s0210, SapurV1A.0125s0470, SapurV1A.0009s0740, SapurV1A.2144s0010, SapurV1A.2448s0020, SapurV1A.0382s0230, SapurV1A.0004s1060,
SapurV1A.0001s1210, SapurV1A.4013s0010, SapurV1A.0371s0070, SapurV1A.0220s0010, SapurV1A.0081s0060, SapurV1A.1423s0010, SapurV1A.0464s0050, SapurV1A.0095s0390, SapurV1A.0983s0020, SapurV1A.0090s0360, SapurV1A.0456s0280, SapurV1A.5133s0020, SapurV1A.0184s0240, SapurV1A.0962s0140, SapurV1A.0028s0140, SapurV1A.0268s0080, SapurV1A.0072s0700, SapurV1A.0195s0330, SapurV1A.0028s0560, SapurV1A.0699s0150, SapurV1A.0112s0240, SapurV1A.0093s0340, SapurV1A.0135s0100, SapurV1A.0319s0170, SapurV1A.1114s0140,
SapurV1A.4640s0010, SapurV1A.0154s0060, SapurV1A.2017s0010, SapurV1A.0540s0090, SapurV1A.0579s0110, SapurV1A.2385s0030, SapurV1A.0532s0220, SapurV1A.0158s0140, SapurV1A.0011s0840, SapurV1A.0114s0520, SapurV1A.0041s0870, SapurV1A.0554s0270, SapurV1A.0236s0140, SapurV1A.0976s0110, SapurV1A.1519s0050, SapurV1A.0124s0350, SapurV1A.0364s0010, SapurV1A.0805s0140, SapurV1A.0021s1000, SapurV1A.0949s0040, SapurV1A.1840s0020, SapurV1A.0365s0100, SapurV1A.3632s0010, SapurV1A.0197s0070, SapurV1A.0833s0010,
SapurV1A.0484s0240, SapurV1A.1276s0070, SapurV1A.0740s0080, SapurV1A.0266s0380, SapurV1A.0037s0390, SapurV1A.0150s0230, SapurV1A.0139s0100, SapurV1A.0215s0400, SapurV1A.1323s0040, SapurV1A.1701s0060, SapurV1A.0047s0650, SapurV1A.0382s0190, SapurV1A.0695s0040, SapurV1A.0301s0120, SapurV1A.1144s0080, SapurV1A.0005s0630, SapurV1A.0978s0040, SapurV1A.0175s0020, SapurV1A.0726s0130, SapurV1A.0027s0400, SapurV1A.4366s0020, SapurV1A.0192s0080, SapurV1A.0032s0010, SapurV1A.0164s0520, SapurV1A.0034s0690,
SapurV1A.0277s0040, SapurV1A.0095s0580, SapurV1A.0973s0100, SapurV1A.0174s0220, SapurV1A.1115s0030, SapurV1A.0064s0120, SapurV1A.0094s0170, SapurV1A.0431s0020, SapurV1A.0321s0310, SapurV1A.1475s0030, SapurV1A.0662s0190, SapurV1A.0740s0070, SapurV1A.0014s0450, SapurV1A.0067s0020, SapurV1A.0112s0140, SapurV1A.0117s0310, SapurV1A.0147s0070, SapurV1A.0016s1240, SapurV1A.0393s0080, SapurV1A.0034s0350, SapurV1A.0180s0500, SapurV1A.0032s0120, SapurV1A.0229s0320, SapurV1A.2371s0020, SapurV1A.5914s0010,
SapurV1A.2663s0010, SapurV1A.0392s0080, SapurV1A.0342s0160, SapurV1A.0038s0560, SapurV1A.1520s0040, SapurV1A.0093s0230, SapurV1A.0535s0030, SapurV1A.1638s0070, SapurV1A.0449s0240, SapurV1A.0444s0070, SapurV1A.0078s0250, SapurV1A.0024s0180, SapurV1A.2182s0010, SapurV1A.0650s0030, SapurV1A.1320s0070, SapurV1A.0735s0020, SapurV1A.3394s0010, SapurV1A.0432s0250, SapurV1A.1655s0030, SapurV1A.1240s0030, SapurV1A.0485s0050, SapurV1A.0310s0170, SapurV1A.0287s0270, SapurV1A.0740s0090, SapurV1A.0614s0140,
SapurV1A.0005s0900, SapurV1A.0009s0220, SapurV1A.0948s0090, SapurV1A.2526s0010, SapurV1A.0350s0170, SapurV1A.0559s0070, SapurV1A.0319s0020, SapurV1A.0553s0090, SapurV1A.1207s0020, SapurV1A.0478s0030, SapurV1A.0020s0350, SapurV1A.0139s0260, SapurV1A.0365s0200, SapurV1A.0347s0240, SapurV1A.0037s0100, SapurV1A.0528s0020, SapurV1A.0919s0130, SapurV1A.1886s0010, SapurV1A.0001s0540, SapurV1A.0666s0070, SapurV1A.0667s0140, SapurV1A.0672s0090, SapurV1A.0113s0180, SapurV1A.0310s0180, SapurV1A.0252s0060,
SapurV1A.0035s0440, SapurV1A.0420s0320, SapurV1A.1114s0040, SapurV1A.0810s0060, SapurV1A.1738s0030, SapurV1A.0126s0210, SapurV1A.0093s0610, SapurV1A.0052s0780, SapurV1A.1231s0020, SapurV1A.2583s0030, SapurV1A.0038s0310, SapurV1A.0052s0230, SapurV1A.0359s0020, SapurV1A.0106s0420, SapurV1A.0333s0290, SapurV1A.2345s0030, SapurV1A.0172s0050, SapurV1A.0069s0120, SapurV1A.0160s0180, SapurV1A.0888s0150, SapurV1A.0020s0220, SapurV1A.0390s0250, SapurV1A.0009s1350, SapurV1A.0316s0160, SapurV1A.0184s0400,
SapurV1A.0001s0320, SapurV1A.0001s0690, SapurV1A.1437s0030, SapurV1A.0239s0330, SapurV1A.0441s0080, SapurV1A.0861s0130, SapurV1A.0561s0180, SapurV1A.0024s0860, SapurV1A.0035s0780, SapurV1A.0255s0230, SapurV1A.0070s0420, SapurV1A.0021s0220, SapurV1A.0989s0060, SapurV1A.0339s0160, SapurV1A.0661s0060, SapurV1A.3758s0020, SapurV1A.0317s0010, SapurV1A.1355s0170, SapurV1A.0165s0160, SapurV1A.0348s0240, SapurV1A.0962s0010, SapurV1A.1244s0010, SapurV1A.1306s0040, SapurV1A.0202s0360, SapurV1A.1313s0120,
SapurV1A.1464s0110, SapurV1A.1061s0040, SapurV1A.1000s0100, SapurV1A.0001s0970, SapurV1A.5165s0010, SapurV1A.0400s0160, SapurV1A.1523s0010, SapurV1A.0161s0030, SapurV1A.0072s0650, SapurV1A.2084s0010, SapurV1A.0578s0080, SapurV1A.3971s0010, SapurV1A.0688s0030, SapurV1A.1801s0030, SapurV1A.0019s0880, SapurV1A.0607s0190, SapurV1A.1900s0020, SapurV1A.0364s0280, SapurV1A.0369s0430, SapurV1A.0130s0110, SapurV1A.0024s0620, SapurV1A.2396s0010, SapurV1A.0733s0150, SapurV1A.0690s0210, SapurV1A.1002s0090,
SapurV1A.0089s0660, SapurV1A.0041s0760, SapurV1A.0032s0600, SapurV1A.0348s0250, SapurV1A.1356s0020, SapurV1A.3252s0020, SapurV1A.0591s0060, SapurV1A.0391s0070, SapurV1A.0216s0220, SapurV1A.0006s1050, SapurV1A.0059s0530, SapurV1A.0060s0030, SapurV1A.1044s0030, SapurV1A.0202s0430, SapurV1A.0390s0220, SapurV1A.0862s0250, SapurV1A.1459s0050, SapurV1A.0819s0020, SapurV1A.0846s0180, SapurV1A.0092s0290, SapurV1A.0923s0150, SapurV1A.0374s0140, SapurV1A.0594s0050, SapurV1A.0117s0360, SapurV1A.0225s0200,
SapurV1A.0463s0150, SapurV1A.0107s0280, SapurV1A.0040s0180, SapurV1A.0975s0020, SapurV1A.0042s0460, SapurV1A.0428s0060, SapurV1A.4430s0010, SapurV1A.0887s0040, SapurV1A.0557s0080, SapurV1A.0150s0060, SapurV1A.0178s0050, SapurV1A.0108s0140, SapurV1A.3403s0010, SapurV1A.2664s0040, SapurV1A.2871s0020, SapurV1A.0458s0240, SapurV1A.0106s0270, SapurV1A.0530s0130, SapurV1A.0319s0190, SapurV1A.0162s0210, SapurV1A.0763s0070, SapurV1A.0023s0500, SapurV1A.0042s0440, SapurV1A.0001s0380, SapurV1A.0285s0300,
SapurV1A.0832s0040, SapurV1A.0124s0160, SapurV1A.0064s0040, SapurV1A.0317s0120, SapurV1A.0735s0180, SapurV1A.0072s0420, SapurV1A.0004s0260, SapurV1A.0408s0040, SapurV1A.0056s0160, SapurV1A.0133s0370, SapurV1A.0004s0070, SapurV1A.0701s0190, SapurV1A.0476s0240, SapurV1A.0010s1210, SapurV1A.1365s0050, SapurV1A.1290s0140, SapurV1A.0231s0280, SapurV1A.0002s0750, SapurV1A.0186s0310, SapurV1A.0776s0020, SapurV1A.0019s0800, SapurV1A.0125s0420, SapurV1A.0077s0190, SapurV1A.0632s0160, SapurV1A.0057s0250,
SapurV1A.0979s0020, SapurV1A.0539s0230, SapurV1A.0088s0760, SapurV1A.0754s0130, SapurV1A.0464s0230, SapurV1A.0194s0050, SapurV1A.0218s0480, SapurV1A.0169s0140, SapurV1A.0481s0050, SapurV1A.0074s0170, SapurV1A.1034s0090, SapurV1A.3758s0010, SapurV1A.1156s0040, SapurV1A.0367s0030, SapurV1A.0389s0320, SapurV1A.1463s0030, SapurV1A.0045s0390, SapurV1A.0226s0110, SapurV1A.0050s0040, SapurV1A.0478s0200, SapurV1A.0862s0150, SapurV1A.0005s0530, SapurV1A.0667s0230, SapurV1A.0010s0450, SapurV1A.0017s0870,
SapurV1A.0053s0170, SapurV1A.0001s0300, SapurV1A.0769s0190, SapurV1A.0129s0260, SapurV1A.0194s0140, SapurV1A.0017s0890, SapurV1A.0064s0360, SapurV1A.0374s0130, SapurV1A.0641s0130, SapurV1A.0460s0090, SapurV1A.1159s0070, SapurV1A.0449s0140, SapurV1A.0962s0020, SapurV1A.0691s0170, SapurV1A.0741s0050, SapurV1A.0016s0010, SapurV1A.4442s0010, SapurV1A.0857s0240, SapurV1A.0570s0070, SapurV1A.1617s0030, SapurV1A.0505s0020, SapurV1A.0051s0490, SapurV1A.2240s0020, SapurV1A.0279s0390, SapurV1A.1875s0030,
SapurV1A.0111s0310, SapurV1A.0845s0010, SapurV1A.0166s0440, SapurV1A.0181s0080, SapurV1A.1775s0040, SapurV1A.0128s0010, SapurV1A.0056s0120, SapurV1A.3912s0010, SapurV1A.0572s0010, SapurV1A.0189s0280, SapurV1A.0761s0060, SapurV1A.0143s0270, SapurV1A.0728s0040, SapurV1A.0714s0060, SapurV1A.0029s0160, SapurV1A.0088s0540, SapurV1A.0010s0720, SapurV1A.1482s0020, SapurV1A.0923s0060, SapurV1A.0044s0700, SapurV1A.0287s0070, SapurV1A.0699s0200, SapurV1A.1800s0020, SapurV1A.0340s0120, SapurV1A.0023s0420,
SapurV1A.1546s0020, SapurV1A.0056s0710, SapurV1A.1687s0030, SapurV1A.0015s0740, SapurV1A.0587s0220, SapurV1A.0021s0190, SapurV1A.0010s0950, SapurV1A.0084s0130, SapurV1A.0267s0090, SapurV1A.0069s0030, SapurV1A.1388s0100, SapurV1A.1789s0010, SapurV1A.1387s0090, SapurV1A.0191s0210, SapurV1A.0354s0140, SapurV1A.0093s0410, SapurV1A.1790s0050, SapurV1A.0170s0110, SapurV1A.1148s0090, SapurV1A.0030s0310, SapurV1A.0027s0330, SapurV1A.1065s0020, SapurV1A.0175s0100, SapurV1A.0040s0480, SapurV1A.0167s0300,
SapurV1A.1110s0080, SapurV1A.0607s0070, SapurV1A.0750s0170, SapurV1A.0071s0560, SapurV1A.0057s0620, SapurV1A.0462s0110, SapurV1A.0016s0070, SapurV1A.0331s0040, SapurV1A.0470s0130, SapurV1A.0932s0140, SapurV1A.3003s0020, SapurV1A.0706s0230, SapurV1A.0251s0030, SapurV1A.1662s0030, SapurV1A.0106s0350, SapurV1A.0359s0320, SapurV1A.0516s0100, SapurV1A.1694s0090, SapurV1A.0287s0020, SapurV1A.0052s0570, SapurV1A.1153s0070, SapurV1A.0186s0560, SapurV1A.2516s0040, SapurV1A.0036s0430, SapurV1A.0648s0060,
SapurV1A.0081s0580, SapurV1A.0919s0010, SapurV1A.2624s0010, SapurV1A.0077s0010, SapurV1A.0673s0010, SapurV1A.0028s0720, SapurV1A.1078s0040, SapurV1A.0811s0120, SapurV1A.0057s0630, SapurV1A.1299s0010, SapurV1A.0178s0160, SapurV1A.2746s0020, SapurV1A.0631s0010, SapurV1A.0014s0200, SapurV1A.2631s0050, SapurV1A.0133s0460, SapurV1A.2021s0010, SapurV1A.0009s0130, SapurV1A.0114s0330, SapurV1A.0012s0590, SapurV1A.0258s0290, SapurV1A.0740s0010, SapurV1A.0723s0090, SapurV1A.0274s0050, SapurV1A.0032s0140,
SapurV1A.1123s0030, SapurV1A.0024s0480, SapurV1A.0406s0040, SapurV1A.0035s0010, SapurV1A.2369s0020, SapurV1A.1835s0070, SapurV1A.0776s0120, SapurV1A.0057s0110, SapurV1A.0122s0160, SapurV1A.0072s0240, SapurV1A.0010s0140, SapurV1A.0010s0520, SapurV1A.0120s0270, SapurV1A.1540s0090, SapurV1A.0151s0220, SapurV1A.0209s0230, SapurV1A.0957s0110, SapurV1A.0309s0230, SapurV1A.0928s0050, SapurV1A.0078s0490, SapurV1A.0712s0100, SapurV1A.0480s0140, SapurV1A.0081s0290, SapurV1A.3131s0010, SapurV1A.0479s0020,
SapurV1A.0004s1230, SapurV1A.1249s0030, SapurV1A.0327s0130, SapurV1A.0858s0010, SapurV1A.0063s0440, SapurV1A.0425s0270, SapurV1A.1149s0010, SapurV1A.1075s0030, SapurV1A.0094s0620, SapurV1A.0196s0050, SapurV1A.0543s0250, SapurV1A.0062s0320, SapurV1A.0761s0110, SapurV1A.0218s0230, SapurV1A.5752s0010, SapurV1A.0239s0300, SapurV1A.0034s0190, SapurV1A.0543s0180, SapurV1A.0069s0240, SapurV1A.1578s0020, SapurV1A.0038s0470, SapurV1A.0782s0050, SapurV1A.0187s0410, SapurV1A.0068s0560, SapurV1A.0093s0430,
SapurV1A.0022s0430, SapurV1A.0779s0100, SapurV1A.2071s0010, SapurV1A.1919s0010, SapurV1A.0959s0040, SapurV1A.0289s0340, SapurV1A.0377s0060, SapurV1A.0120s0130, SapurV1A.0434s0030, SapurV1A.0058s0690, SapurV1A.0708s0030, SapurV1A.0134s0290, SapurV1A.0005s0830, SapurV1A.0079s0480, SapurV1A.0107s0020, SapurV1A.0116s0140, SapurV1A.0578s0180, SapurV1A.5938s0010, SapurV1A.0361s0030, SapurV1A.0056s0060, SapurV1A.0340s0180, SapurV1A.0001s1000, SapurV1A.0307s0090, SapurV1A.0064s0110, SapurV1A.0775s0200,
SapurV1A.0356s0150, SapurV1A.1758s0020, SapurV1A.1071s0070, SapurV1A.3043s0010, SapurV1A.0345s0290, SapurV1A.0595s0070, SapurV1A.0181s0230, SapurV1A.0102s0100, SapurV1A.0042s0580, SapurV1A.0096s0190, SapurV1A.1197s0010, SapurV1A.0040s0570, SapurV1A.0632s0170, SapurV1A.0786s0020, SapurV1A.0049s0370, SapurV1A.0142s0080, SapurV1A.0045s0670, SapurV1A.0071s0180, SapurV1A.0677s0060, SapurV1A.0588s0100, SapurV1A.0210s0040, SapurV1A.0265s0140, SapurV1A.4845s0010, SapurV1A.1292s0050, SapurV1A.0348s0200,
SapurV1A.0637s0050, SapurV1A.0216s0210, SapurV1A.2272s0020, SapurV1A.0066s0340, SapurV1A.0236s0470, SapurV1A.0614s0130, SapurV1A.0985s0170, SapurV1A.0056s0090, SapurV1A.0458s0190, SapurV1A.0095s0520, SapurV1A.0761s0050, SapurV1A.0574s0090, SapurV1A.1845s0010, SapurV1A.0792s0010, SapurV1A.1151s0120, SapurV1A.0594s0010, SapurV1A.0039s0430, SapurV1A.0025s0420, SapurV1A.0166s0180, SapurV1A.0098s0050, SapurV1A.0007s0650, SapurV1A.0933s0050, SapurV1A.0047s0010, SapurV1A.0028s0550, SapurV1A.0348s0360,
SapurV1A.0068s0730, SapurV1A.1876s0030, SapurV1A.0559s0360, SapurV1A.0023s0820, SapurV1A.2094s0040, SapurV1A.0219s0470, SapurV1A.0030s0160, SapurV1A.0994s0070, SapurV1A.0118s0370, SapurV1A.0059s0380, SapurV1A.0425s0250, SapurV1A.0072s0440, SapurV1A.0165s0040, SapurV1A.3847s0010, SapurV1A.0035s0720, SapurV1A.0038s0430, SapurV1A.0094s0590, SapurV1A.0564s0090, SapurV1A.1442s0040, SapurV1A.0027s0950, SapurV1A.0501s0140, SapurV1A.0019s0050, SapurV1A.1185s0020, SapurV1A.0151s0080, SapurV1A.0939s0050,
SapurV1A.0054s0390, SapurV1A.0377s0110, SapurV1A.0286s0030, SapurV1A.0662s0150, SapurV1A.0954s0080, SapurV1A.0013s0720, SapurV1A.0500s0200, SapurV1A.2353s0020, SapurV1A.0224s0180, SapurV1A.0155s0040, SapurV1A.0009s0750, SapurV1A.0068s0110, SapurV1A.0607s0180, SapurV1A.1801s0040, SapurV1A.1326s0040, SapurV1A.0122s0110, SapurV1A.0954s0090, SapurV1A.0633s0140, SapurV1A.0408s0030, SapurV1A.0001s0180, SapurV1A.0056s0760, SapurV1A.1220s0050, SapurV1A.0383s0050, SapurV1A.0806s0210, SapurV1A.0077s0550,
SapurV1A.1730s0070, SapurV1A.0090s0730, SapurV1A.0233s0100, SapurV1A.0187s0190, SapurV1A.1146s0030, SapurV1A.0177s0300, SapurV1A.0002s0720, SapurV1A.0400s0040, SapurV1A.0266s0330, SapurV1A.0109s0090, SapurV1A.0034s0620, SapurV1A.0164s0500, SapurV1A.0406s0020, SapurV1A.1463s0040, SapurV1A.0052s0180, SapurV1A.0327s0090, SapurV1A.0302s0280, SapurV1A.0058s0140, SapurV1A.3951s0010, SapurV1A.0381s0220, SapurV1A.0679s0030, SapurV1A.0321s0330, SapurV1A.1738s0040, SapurV1A.1009s0060, SapurV1A.1107s0020,
SapurV1A.0175s0120, SapurV1A.0569s0040, SapurV1A.2517s0010, SapurV1A.0394s0230, SapurV1A.2101s0020, SapurV1A.0056s0370, SapurV1A.0468s0230, SapurV1A.0573s0240, SapurV1A.0915s0090, SapurV1A.0115s0020, SapurV1A.0405s0200, SapurV1A.0373s0050, SapurV1A.0720s0150, SapurV1A.1657s0080, SapurV1A.0016s0060, SapurV1A.0448s0070, SapurV1A.0203s0300, SapurV1A.0222s0450, SapurV1A.0561s0300, SapurV1A.0772s0060, SapurV1A.4146s0010, SapurV1A.0213s0330, SapurV1A.0005s0680, SapurV1A.0187s0080, SapurV1A.3362s0040,
SapurV1A.2968s0020, SapurV1A.1125s0010, SapurV1A.1820s0050, SapurV1A.0036s1190, SapurV1A.0017s0570, SapurV1A.0150s0120, SapurV1A.0016s0150, SapurV1A.2110s0010, SapurV1A.0041s0850, SapurV1A.0611s0160, SapurV1A.0264s0270, SapurV1A.0009s1200, SapurV1A.0010s0230, SapurV1A.0367s0240, SapurV1A.0822s0110, SapurV1A.0091s0370, SapurV1A.0390s0150, SapurV1A.1623s0010, SapurV1A.0834s0040, SapurV1A.0960s0090, SapurV1A.0507s0210, SapurV1A.0036s1150, SapurV1A.2217s0030, SapurV1A.0106s0130, SapurV1A.0902s0030,
SapurV1A.0328s0020, SapurV1A.0047s0180, SapurV1A.3078s0030, SapurV1A.5492s0010, SapurV1A.0146s0130, SapurV1A.0216s0370, SapurV1A.0514s0100, SapurV1A.0313s0130, SapurV1A.2045s0040, SapurV1A.0712s0110, SapurV1A.0095s0340, SapurV1A.0045s0710, SapurV1A.0031s0090, SapurV1A.0333s0210, SapurV1A.1520s0030, SapurV1A.1572s0030, SapurV1A.6053s0010, SapurV1A.0173s0170, SapurV1A.0353s0150, SapurV1A.0306s0120, SapurV1A.0092s0560, SapurV1A.0477s0150, SapurV1A.0382s0200, SapurV1A.0582s0060, SapurV1A.0220s0450,
SapurV1A.0456s0270, SapurV1A.0350s0070, SapurV1A.6501s0010, SapurV1A.0233s0190, SapurV1A.0213s0310, SapurV1A.0379s0240, SapurV1A.6433s0010, SapurV1A.0371s0380, SapurV1A.0163s0200, SapurV1A.1425s0050, SapurV1A.4234s0010, SapurV1A.0051s0450, SapurV1A.0001s1750, SapurV1A.0072s0410, SapurV1A.3559s0010, SapurV1A.0532s0140, SapurV1A.0843s0050, SapurV1A.0395s0100, SapurV1A.2395s0020, SapurV1A.0077s0590, SapurV1A.0805s0010, SapurV1A.0038s0610, SapurV1A.1649s0010, SapurV1A.0917s0110, SapurV1A.5411s0010,
SapurV1A.0294s0120, SapurV1A.0849s0020, SapurV1A.0292s0020, SapurV1A.4644s0010, SapurV1A.0134s0280, SapurV1A.0788s0110, SapurV1A.0375s0170, SapurV1A.1859s0040, SapurV1A.3347s0010, SapurV1A.0341s0080, SapurV1A.1463s0110, SapurV1A.0236s0370, SapurV1A.0259s0270, SapurV1A.1016s0030, SapurV1A.4174s0010, SapurV1A.0573s0090, SapurV1A.0175s0010, SapurV1A.0158s0300, SapurV1A.0012s0240, SapurV1A.0024s0190, SapurV1A.0824s0090, SapurV1A.1118s0040, SapurV1A.0201s0150, SapurV1A.0909s0140, SapurV1A.0507s0160,
SapurV1A.0072s0640, SapurV1A.0306s0280, SapurV1A.0612s0070, SapurV1A.0371s0250, SapurV1A.2011s0010, SapurV1A.0755s0100, SapurV1A.2005s0060, SapurV1A.0846s0100, SapurV1A.1499s0050, SapurV1A.0338s0200, SapurV1A.0178s0040, SapurV1A.0759s0140, SapurV1A.0058s0050, SapurV1A.1486s0060, SapurV1A.1233s0080, SapurV1A.0004s0970, SapurV1A.0608s0220, SapurV1A.1942s0030, SapurV1A.0865s0130, SapurV1A.0735s0170, SapurV1A.3189s0010, SapurV1A.0521s0090, SapurV1A.1412s0100, SapurV1A.0106s0400, SapurV1A.4443s0010,
SapurV1A.1151s0030, SapurV1A.5760s0010, SapurV1A.0312s0030, SapurV1A.2128s0010, SapurV1A.0768s0030, SapurV1A.0329s0090, SapurV1A.0059s0250, SapurV1A.0266s0450, SapurV1A.1325s0040, SapurV1A.0601s0180, SapurV1A.0006s0850, SapurV1A.2256s0010, SapurV1A.0041s0160, SapurV1A.0710s0070, SapurV1A.0017s1120, SapurV1A.0158s0160, SapurV1A.1175s0020, SapurV1A.0322s0130, SapurV1A.5238s0020, SapurV1A.0007s0880, SapurV1A.0100s0210, SapurV1A.0022s0040, SapurV1A.0053s0480, SapurV1A.0853s0060, SapurV1A.0036s0140,
SapurV1A.4043s0010, SapurV1A.0172s0380, SapurV1A.0291s0080, SapurV1A.0408s0210, SapurV1A.0133s0110, SapurV1A.0174s0230, SapurV1A.0363s0150, SapurV1A.0042s0250, SapurV1A.0039s0260, SapurV1A.0967s0040, SapurV1A.1334s0010, SapurV1A.0289s0390, SapurV1A.0854s0010, SapurV1A.0927s0090, SapurV1A.0086s0640, SapurV1A.4074s0010, SapurV1A.1164s0010, SapurV1A.0092s0480, SapurV1A.1303s0090, SapurV1A.0092s0140, SapurV1A.0784s0080, SapurV1A.4200s0010, SapurV1A.0808s0120, SapurV1A.0200s0370, SapurV1A.1730s0040,
SapurV1A.1065s0100, SapurV1A.1683s0100, SapurV1A.0411s0190, SapurV1A.0531s0120, SapurV1A.0070s0150, SapurV1A.0135s0230, SapurV1A.4870s0010, SapurV1A.0038s0420, SapurV1A.4061s0020, SapurV1A.0415s0030, SapurV1A.0640s0200, SapurV1A.0005s0310, SapurV1A.0456s0320, SapurV1A.2780s0020, SapurV1A.0627s0080, SapurV1A.0251s0190, SapurV1A.0015s0510, SapurV1A.3392s0020, SapurV1A.0691s0180, SapurV1A.1414s0080, SapurV1A.0130s0160, SapurV1A.4311s0020, SapurV1A.0594s0100, SapurV1A.0064s0220, SapurV1A.2292s0070,
SapurV1A.0478s0120, SapurV1A.0739s0170, SapurV1A.0017s0990, SapurV1A.0294s0110, SapurV1A.3696s0010, SapurV1A.1227s0040, SapurV1A.2032s0020, SapurV1A.0001s2730, SapurV1A.0039s0530, SapurV1A.0273s0180, SapurV1A.0180s0130, SapurV1A.1749s0020, SapurV1A.1161s0020, SapurV1A.0062s0400, SapurV1A.0168s0020, SapurV1A.0406s0030, SapurV1A.0038s0380, SapurV1A.1286s0030, SapurV1A.1088s0040, SapurV1A.0072s0520, SapurV1A.0410s0060, SapurV1A.0118s0260, SapurV1A.0268s0030, SapurV1A.0649s0050, SapurV1A.0014s0230,
SapurV1A.0010s0090, SapurV1A.1554s0030, SapurV1A.0806s0150, SapurV1A.1131s0030, SapurV1A.0258s0160, SapurV1A.0145s0340, SapurV1A.0879s0090, SapurV1A.1758s0040, SapurV1A.0483s0160, SapurV1A.1133s0050, SapurV1A.0195s0310, SapurV1A.0025s0080, SapurV1A.1588s0040, SapurV1A.2008s0030, SapurV1A.0584s0020, SapurV1A.0041s0450, SapurV1A.0010s0360, SapurV1A.0017s0510, SapurV1A.0202s0350, SapurV1A.0869s0020, SapurV1A.0043s0400, SapurV1A.1150s0180, SapurV1A.0478s0050, SapurV1A.0252s0320, SapurV1A.0091s0200,
SapurV1A.2843s0020, SapurV1A.0293s0200, SapurV1A.0810s0090, SapurV1A.5445s0010, SapurV1A.0580s0190, SapurV1A.2367s0010, SapurV1A.1050s0050, SapurV1A.4259s0020, SapurV1A.0444s0240, SapurV1A.0710s0060, SapurV1A.1064s0010, SapurV1A.0471s0060, SapurV1A.0030s0210, SapurV1A.0001s2180, SapurV1A.0067s0240, SapurV1A.0321s0370, SapurV1A.0397s0180, SapurV1A.0593s0090, SapurV1A.0720s0210, SapurV1A.0106s0490, SapurV1A.0017s0360, SapurV1A.0207s0200, SapurV1A.1807s0040, SapurV1A.0688s0040, SapurV1A.1152s0120,
SapurV1A.0508s0210, SapurV1A.1372s0030, SapurV1A.0186s0260, SapurV1A.3168s0010, SapurV1A.1409s0070, SapurV1A.0006s0080, SapurV1A.0973s0030, SapurV1A.1321s0030, SapurV1A.0043s0590, SapurV1A.0083s0420, SapurV1A.0340s0160, SapurV1A.0061s0120, SapurV1A.0173s0110, SapurV1A.0549s0100, SapurV1A.3458s0010, SapurV1A.4558s0010, SapurV1A.1405s0020, SapurV1A.0909s0130, SapurV1A.0386s0220, SapurV1A.0142s0230, SapurV1A.0224s0210, SapurV1A.0463s0160, SapurV1A.0499s0100, SapurV1A.0043s0960, SapurV1A.1150s0150,
SapurV1A.0737s0080, SapurV1A.0504s0240, SapurV1A.0134s0160, SapurV1A.1190s0030, SapurV1A.0061s0170, SapurV1A.0264s0250, SapurV1A.0169s0190, SapurV1A.0075s0020, SapurV1A.1164s0090, SapurV1A.0011s0050, SapurV1A.0173s0340, SapurV1A.0164s0050, SapurV1A.1025s0010, SapurV1A.0482s0080, SapurV1A.0401s0110, SapurV1A.1386s0010, SapurV1A.0895s0070, SapurV1A.0706s0130, SapurV1A.0374s0260, SapurV1A.0196s0070, SapurV1A.0703s0090, SapurV1A.0073s0310, SapurV1A.3784s0010, SapurV1A.0404s0200, SapurV1A.0331s0080,
SapurV1A.0032s0220, SapurV1A.0005s0080, SapurV1A.0019s0040, SapurV1A.2917s0010, SapurV1A.0022s0180, SapurV1A.0104s0340, SapurV1A.0394s0050, SapurV1A.0018s0770, SapurV1A.0052s0730, SapurV1A.0005s0540, SapurV1A.1365s0070, SapurV1A.0027s0670, SapurV1A.0102s0120, SapurV1A.1736s0050, SapurV1A.0114s0280, SapurV1A.0365s0030, SapurV1A.1258s0040, SapurV1A.0710s0190, SapurV1A.0691s0030, SapurV1A.0586s0160, SapurV1A.0201s0120, SapurV1A.1258s0080, SapurV1A.0974s0100, SapurV1A.0911s0090, SapurV1A.2051s0010,
SapurV1A.0021s0210, SapurV1A.1809s0050, SapurV1A.0617s0050, SapurV1A.0077s0600, SapurV1A.0637s0060, SapurV1A.0085s0600, SapurV1A.2415s0040, SapurV1A.0416s0130, SapurV1A.0170s0130, SapurV1A.1092s0030

Regulon: SapurV1A.0013s0770 targets
